MapMan bin: Photosynthesis > photophosphorylation > cytochrome b6/f complex > component PetM/VII
Species: Citrus clementina
Database: MapMan bin assignment (PLAZA 5.0)
Identifier: 1.1.2.7
Parent bin: Photosynthesis > photophosphorylation > cytochrome b6/f complex

Genes assigned to this bin (1):
- LOC18035166 (uncharacterized LOC18035166)
